L-serine biosynthesis in Corynebacterium sanguinis

Class: Amino-acid biosynthesis. Proteins placed by automatic annotation (unreviewed entries).

Sub-pathway: L-serine from 3-phospho-D-glycerate
Step 1 of 3: phosphoglycerate dehydrogenase (EC 1.1.1.95); 2-oxoglutarate reductase (EC 1.1.1.399). Genes: H0H28_03150 (A0A838WR62)
  (2R)-3-phosphoglycerate + NAD(+) = 3-phosphooxypyruvate + NADH + H(+) [RHEA:12641]
  (R)-2-hydroxyglutarate + NAD(+) = 2-oxoglutarate + NADH + H(+) [RHEA:49612]
Step 2 of 3: phosphoserine transaminase (EC 2.6.1.52). Genes: serC (H0H28_11130, A0A838WVF9)
  O-phospho-L-serine + 2-oxoglutarate = 3-phosphooxypyruvate + L-glutamate [RHEA:14329]
  4-(phosphooxy)-L-threonine + 2-oxoglutarate = (R)-3-hydroxy-2-oxo-4-phosphooxybutanoate + L-glutamate [RHEA:16573]
Step 3 of 3: phosphoserine phosphatase (EC 3.1.3.3). Genes: serB (H0H28_08585, A0A6C1TVG5)
  O-phospho-D-serine + H2O = D-serine + phosphate [RHEA:24873]
  O-phospho-L-serine + H2O = L-serine + phosphate [RHEA:21208]
